Organism: Carpinus fangiana
Source: MapMan bin assignment (PLAZA 5.0)

Transcription factor (3):
Cfa003317, Cfa007824, Cfa014976

Ubiquitin protein ligase (1):
Cfa014202

MapMan bin: External stimuli response > salinity > gibberellin-abscisic acid signalling pathways crosstalk
Identifier: 26.6.2
Parent bin: External stimuli response > salinity
Child terms with annotated genes: External stimuli response > salinity > gibberellin-abscisic acid signalling pathways crosstalk > transcription factor (DELLA) (3); External stimuli response > salinity > gibberellin-abscisic acid signalling pathways crosstalk > ubiquitin protein ligase (XERICO) (1)
